Pathway: alpha-Linolenic acid metabolism - Streptomyces paludis
KEGG pathway spad00592
Organism: Streptomyces paludis (Prokaryotes > Bacteria > Actinomycetota > Streptomyces)
Genes are placed on KEGG's reference pathway by orthology. The organism may not use every step.
Only part of this genome's gene assignments is listed here.
Class: Metabolism > Lipid metabolism

Reactions
* OPC8-CoA => trans-2-Enoyl-OPC8-CoA. OPC8-CoA + FAD <=> trans-2-Enoyl-OPC8-CoA + FADH2 (R07888, EC 1.3.3.6). Catalysed by acyl-CoA oxidase: DVK44_16925.
* 3-Oxo-OPC8-CoA => OPC6-CoA. OPC6-CoA + Acetyl-CoA <=> CoA + 3-Oxo-OPC8-CoA (R07891, EC 2.3.1.16). Catalysed by acetyl-CoA acyltransferase: DVK44_28395.
* OPC6-CoA => trans-2-Enoyl-OPC6-CoA. OPC6-CoA + FAD <=> trans-2-Enoyl-OPC6-CoA + FADH2 (R07892, EC 1.3.3.6). Catalysed by acyl-CoA oxidase: DVK44_16925.
* 3-Oxo-OPC6-CoA => OPC4-CoA. OPC4-CoA + Acetyl-CoA <=> CoA + 3-Oxo-OPC6-CoA (R07895, EC 2.3.1.16). Catalysed by acetyl-CoA acyltransferase: DVK44_28395.
* OPC4-CoA => trans-2-Enoyl-OPC4-CoA. OPC4-CoA + FAD <=> trans-2-Enoyl-OPC4-CoA + FADH2 (R07896, EC 1.3.3.6). Catalysed by acyl-CoA oxidase: DVK44_16925.
* 3-Oxo-OPC4-CoA => (+)-7-Isojasmonic acid CoA. (+)-7-Isojasmonic acid CoA + Acetyl-CoA <=> CoA + 3-Oxo-OPC4-CoA (R07899, EC 2.3.1.16). Catalysed by acetyl-CoA acyltransferase: DVK44_28395.
